Menaquinone biosynthesis in SAR202 cluster bacterium JH1073

Genome GCA_029593915.1 (Chloroflexota); 5 of 12 orthologous groups present.

- MenH, 2-succinyl-6-hydroxy-2,4-cyclohexadiene-1-carboxylate synthase (COG0596; EC 4.2.99.20): GKO48_00810 (WFG38207.1, 253 aa), GKO48_01375 (WFG38312.1, 358 aa), GKO48_01995 (WFG38426.1, 279 aa), GKO48_02000 (WFG38427.1, 99 aa), GKO48_02005 (WFG38428.1, 106 aa), GKO48_02010 (WFG38429.1, 275 aa), GKO48_09720 (WFG39882.1, 280 aa), GKO48_10090 (WFG39951.1, 324 aa), GKO48_12690 (WFG40426.1, 298 aa), GKO48_13495 (WFG40572.1, 255 aa)
- MenE/FadK, O-succinylbenzoic acid-CoA ligase (COG0318; EC 6.2.1.26): GKO48_13680 (WFG40606.1, 502 aa)
- MqnA, Chorismate dehydratase (COG1427; EC 4.2.1.151): GKO48_06600 (WFG39300.1, 294 aa)
- MtnN, Futalosine hydrolase (COG0775; EC 3.2.2.26): GKO48_10400 (WFG40010.1, 266 aa)
- MqnD, 1,4-dihydroxy-6-naphtoate synthase (COG2107; EC 4.1.-.-): GKO48_06610 (WFG39302.1, 283 aa)
Not found in this genome: MenF (COG1169), MenD (COG1165), MenC (COG1441), MenB (COG0447), FadM (COG0824), MenA (COG1575), Add (COG1816)
